One subsystem of KBase model GCF_000695835.1, a genome-scale metabolic model of Mycoplasmopsis californica: 10 reactions and 1 gene.
The model file names no subsystems; reactions are grouped by the subsystem or pathway that their identifiers have in BiGG, VMH, KEGG or MetaCyc, so a group may be only a fragment of its pathway.

1. Phosphoenolpyruvate:D-erythrose-4-phosphate C-(1-carboxyvinyl)transferase (phosphate hydrolysing, 2-carboxy-2-oxoethyl-forming), EC 2.5.1.54, 4.1.2.15
   H2O + Phosphoenolpyruvate + D-Erythrose4-phosphate → Phosphate + DAHP  (cytosol)

2. 2-Dehydro-3-deoxy-D-arabino-heptonate 7-phosphate phosphate-lyase (cyclyzing), EC 4.2.3.4
   DAHP → Phosphate + 5-Dehydroquinate  (cytosol)

3. 3-Dehydroquinate hydro-lyase, EC 4.2.1.10
   5-Dehydroquinate → H2O + 3-Dehydroshikimate  (cytosol)

4. 3-Dehydroshikimate hydro-lyase, EC 4.2.1.118
   3-Dehydroshikimate → H2O + Protocatechuate  (cytosol)

5. N-(5-Phospho-D-ribosyl)anthranilate:pyrophosphate phosphoribosyl-transferase, EC 2.4.2.18
   Anthranilate + PRPP → PPi + H+ + N-5-phosphoribosyl-anthranilate  (cytosol)

6. N-(5-Phospho-beta-D-ribosyl)anthranilate ketol-isomerase, EC 5.3.1.24
   N-5-phosphoribosyl-anthranilate → 1-(2-carboxyphenylamino)-1-deoxyribulose 5-phosphate  (cytosol)

7. 1-(2-Carboxyphenylamino)-1-deoxy-D-ribulose-5-phosphate carboxy-lyase(cyclizing), EC 4.1.1.48
   H+ + 1-(2-carboxyphenylamino)-1-deoxyribulose 5-phosphate → H2O + CO2 + Indoleglycerol phosphate  (cytosol)

8. (1S,2R)-1-C-(indol-3-yl)glycerol 3-phosphate D-glyceraldehyde-3-phosphate-lyase, EC 4.1.2.8, 4.2.1.20
   Indoleglycerol phosphate ⇌ Glyceraldehyde3-phosphate + indol  (cytosol)
   Genes: MCFN_RS00820

9. L-serine hydro-lyase (adding indole; L-tryptophan-forming), EC 4.2.1.122, 4.2.1.20
   L-Serine + indol → H2O + L-Tryptophan  (cytosol)
   Genes: MCFN_RS00820

10. Chorismate pyruvate-lyase (amino-accepting), EC 4.1.3.27
   Pyruvate + L-Glutamate + H+ + Anthranilate → L-Glutamine + Chorismate  (cytosol)

Subsystem: Phenylalanine, tyrosine and tryptophan biosynthesis